One subsystem of EMBL GEMs Facklamia sourekii ATCC 700629, a genome-scale metabolic model of Facklamia sourekii ATCC 700629: 10 reactions and 7 genes.
The model file names no subsystems; reactions are grouped by the subsystem or pathway that their identifiers have in BiGG, VMH, KEGG or MetaCyc, so a group may be only a fragment of its pathway.

1. 3  nucleotidase  3  AMP, EC 3.1.3.6
   H2O + 3'-AMP => Adenosine + Phosphate  (cytosol)
   Genes: WP_035419939.1

2. 3  nucleotidase  3  cMP, EC 3.1.3.6
   H2O + 3'-cmp => Cytidine + Phosphate  (cytosol)
   Genes: WP_035419939.1

3. Deoxycytidine kinase, EC 2.7.1.145, 2.7.1.213, 2.7.1.74
   ATP + Deoxycytidine => ADP + DCMP + H+  (cytosol)
   Genes: WP_028118652.1

4. NAD kinase  GTP, EC 2.7.1.23
   GTP + NAD+ => GDP + H+ + NADP+  (cytosol)
   Genes: WP_028119672.1

5. NAD kinase  dATP, EC 2.7.1.23
   DATP + NAD+ => DADP + H+ + NADP+  (cytosol)
   Genes: WP_028119672.1

6. NAD kinase  dGTP, EC 2.7.1.23
   DGTP + NAD+ => DGDP + H+ + NADP+  (cytosol)
   Genes: WP_028119672.1

7. NAD kinase  dCTP, EC 2.7.1.23
   DCTP + NAD+ => DCDP + H+ + NADP+  (cytosol)
   Genes: WP_028119672.1

8. NAD kinase  dTTP, EC 2.7.1.23
   DTTP + NAD+ => DTDP + H+ + NADP+  (cytosol)
   Genes: WP_028119672.1

9. Phosphoribosylformylglycinamidine synthase, EC 6.3.5.3
   ATP + N2-Formyl-N1-(5-phospho-D-ribosyl)glycinamide + L-Glutamine + H2O => ADP + 2-(Formamido)-N1-(5-phospho-D-ribosyl)acetamidine + L-Glutamate + 2 H+ + Phosphate  (cytosol)
   Genes: WP_028118320.1 and WP_028118321.1 and WP_028118322.1

10. Phosphoribosylaminoimidazole synthetase, EC 6.3.3.1
   ATP + 2-(Formamido)-N1-(5-phospho-D-ribosyl)acetamidine => ADP + 5-amino-1-(5-phospho-D-ribosyl)imidazole + H+ + Phosphate  (cytosol)
   Genes: WP_028118318.1

Subsystem: Nucleotides and nucleic acids